Propanoate metabolism - Aminirod propionatiphilus
KEGG pathway aprp00640
Organism: Aminirod propionatiphilus (Prokaryotes > Bacteria > Synergistota > Aminirod)
Projected from a reference pathway through KEGG orthologs, so not all of it need apply to this organism.
Class: Metabolism > Carbohydrate metabolism

Propanoyl-CoA metabolism, propanoyl-CoA => succinyl-CoA (module M00741, partly present)
1) Propanoyl-CoA => (S)-Methylmalonyl-CoA. Reaction R01859. No gene is listed for this step.
2) (S)-Methylmalonyl-CoA <=> (R)-Methylmalonyl-CoA. (R)-Methylmalonyl-CoA <=> (S)-Methylmalonyl-CoA (R02765, EC 5.1.99.1). Catalysed by methylmalonyl-CoA/ethylmalonyl-CoA epimerase: mce (KIH16_02170).
3) (R)-Methylmalonyl-CoA <=> Succinyl-CoA (R00833, EC 5.4.99.2). Catalysed by methylmalonyl-CoA mutase: KIH16_10890, scpA (KIH16_10895); methylmalonyl-CoA mutase, N-terminal domain: KIH16_02160; methylmalonyl-CoA mutase, C-terminal domain: KIH16_02165.

Further reactions
- (Z)-But-2-ene-1,2,3-tricarboxylate <=> (2S,3R)-3-Hydroxybutane-1,2,3-tricarboxylate. (2S,3R)-3-Hydroxybutane-1,2,3-tricarboxylate <=> (Z)-But-2-ene-1,2,3-tricarboxylate + H2O (R04425, EC 4.2.1.99). Catalysed by aconitate hydratase A / 2-methylisocitrate dehydratase: KIH16_12215.
- Propanoate <=> Propanoyl phosphate. ATP + Propanoate <=> ADP + Propanoyl phosphate (R01353, EC 2.7.2.1). Catalysed by acetate kinase: KIH16_06070.
- beta-Alanine <=> 3-Oxopropanoate. beta-Alanine + 2-Oxoglutarate <=> 3-Oxopropanoate + L-Glutamate (R00908, EC 2.6.1.19). Catalysed by 4-aminobutyrate aminotransferase: KIH16_04010, KIH16_12400.
- Glycerone phosphate => Methylglyoxal. Glycerone phosphate <=> Methylglyoxal + Orthophosphate (R01016, EC 4.2.3.3). Catalysed by methylglyoxal synthase: KIH16_10505.
- Hydroxyacetone => Propane-1,2-diol. Propane-1,2-diol + NAD+ <=> Hydroxyacetone + NADH + H+ (R10717, EC 1.1.1.6). Catalysed by glycerol dehydrogenase: KIH16_10960.
- (S)-Lactaldehyde <=> Methylglyoxal. (S)-Lactaldehyde + NAD+ <=> Methylglyoxal + NADH + H+ (R10715, EC 1.1.1.6). Catalysed by glycerol dehydrogenase: KIH16_10960.
- Propane-1,2-diol => Propanal. Propane-1,2-diol <=> Propanal + H2O (R02376, EC 4.2.1.28). Catalysed by propanediol dehydratase large subunit: KIH16_12115; propanediol dehydratase medium subunit: KIH16_12110; propanediol dehydratase small subunit: KIH16_12105.
- Propanal => Propanoyl-CoA. Propanal + NAD+ + CoA <=> Propanoyl-CoA + NADH + H+ (R09097, EC 1.2.1.87). Catalysed by propionaldehyde dehydrogenase: KIH16_12055.
